EMBL GEMs Micromonospora avicenniae DSM 45758: Alternate Carbon Metabolism
Organism: Micromonospora avicenniae DSM 45758
108 reactions and 118 genes.
The model file names no subsystems; reactions are grouped by the subsystem or pathway that their identifiers have in BiGG, VMH, KEGG or MetaCyc, so a group may be only a fragment of its pathway.

1. 2hh24dd hydratase
   H2O + 2-Hydroxyhepta-2-4-dienedioate => 2,4-Dihydroxyhept-2-enedioate  (cytosol)
   Genes: WP_076470880.1

2. 2,4-dihydroxyhept-2-ene-1,7-dioic acid aldolase, EC 4.1.2.52
   2,4-Dihydroxyhept-2-enedioate => Pyruvate + Succinic semialdehyde  (cytosol)

3. 2-dehydro-3-deoxy-6-phosphogalactonate aldolase, EC 4.1.2.55
   2-Dehydro-3-deoxy-D-galactonate 6-phosphate <=> Glyceraldehyde 3-phosphate + Pyruvate  (cytosol)

4. Tagatose-bisphosphate aldolase, EC 4.1.2.40
   D-Tagatose 1,6-biphosphate <=> Dihydroxyacetone phosphate + Glyceraldehyde 3-phosphate  (cytosol)
   Genes: WP_076469896.1 and WP_076472710.1

5. Rhamnulose-1-phosphate aldolase, EC 4.1.2.19
   L-Rhamnulose 1-phosphate <=> Dihydroxyacetone phosphate + L-Lactaldehyde  (cytosol)

6. Lactaldehyde dehydrogenase, EC 1.2.1.22
   H2O + L-Lactaldehyde + NAD+ => 2 H+ + L-Lactate + NADH  (cytosol)
   Genes: WP_076469386.1 or WP_076471097.1 or WP_076471220.1 or WP_076471422.1

7. Lacaldehyde reductase (S-propane-1,2-diol forming), EC 1.1.1.77
   H+ + L-Lactaldehyde + NADH <=> (S)-Propane-1,2-diol + NAD+  (cytosol)
   Genes: WP_076473821.1

8. Methylisocitrate lyase, EC 4.1.3.30
   Methylisocitrate <=> Pyruvate + Succinate  (cytosol)
   Genes: WP_076466751.1 or WP_076473193.1 or WP_076473801.1

9. 3-oxoacid CoA-transferase (Succinyl-CoA: 3-methylbutanoate)
   Succinyl-CoA + 3-Methylbutanoic acid <=> Succinate + Isovaleryl-CoA  (cytosol)

10. 4-methyl-2-oxopentaoate dehydrogenase (ferredoxin)
   4-Methyl-2-oxopentanoate + CoA + Ferredoxin (oxidized form 4:2) <=> CO2 + H+ + Isovaleryl-CoA + Ferredoxin (reduced form 4:2)  (cytosol)

11. Pyruvate synthase
   2-Oxobutanoate + CoA + Ferredoxin (oxidized form 4:2) <=> CO2 + H+ + Propanoyl-CoA + Ferredoxin (reduced form 4:2)  (cytosol)

12. 3-methyl-2-oxopentanoate dehydrogenase (ferredoxin)
   (S)-3-Methyl-2-oxopentanoate + CoA + Ferredoxin (oxidized form 4:2) <=> CO2 + H+ + 2-Methylbutanoyl-CoA + Ferredoxin (reduced form 4:2)  (cytosol)

13. 2-methylcitrate synthase, EC 2.3.3.5
   H2O + Oxaloacetate + Propanoyl-CoA => 2-Methylcitrate + CoA + H+  (cytosol)

14. 3-hydroxycinnamate hydroxylase, EC 1.14.13.127
   3-hydroxycinnamic acid + H+ + NADH + O2 => 2,3-dihydroxicinnamic acid + H2O + NAD+  (cytosol)
   Genes: WP_084752728.1

15. 2,3-dihydroxycinnamate 1,2-dioxygenase, EC 1.13.11.16
   2,3-dihydroxicinnamic acid + O2 => H+ + 2-hydroxy-6-ketononatrienedioate  (cytosol)

16. 2-hydroxy-6-ketononotrienedioate hydrolase, EC 3.7.1.14
   H2O + 2-hydroxy-6-ketononatrienedioate => Fumarate + H+ + 2-Oxopent-4-enoate  (cytosol)
   Genes: WP_076470028.1 or WP_076471653.1

17. 2-oxopent-4-enoate hydratase, EC 4.2.1.80
   H2O + 2-Oxopent-4-enoate => 4-Hydroxy-2-oxopentanoate  (cytosol)
   Genes: WP_076472556.1 or WP_076472560.1

18. 4-hydroxy-2-oxopentanoate aldolase, EC 4.1.3.39
   4-Hydroxy-2-oxopentanoate => Acetaldehyde + Pyruvate  (cytosol)
   Genes: WP_076472558.1

19. Aldehyde dehydrogenase (acetaldehyde, NAD), EC 1.2.1.5
   Acetaldehyde + H2O + NAD+ => Acetate + 2 H+ + NADH  (cytosol)
   Genes: WP_076469384.1 or WP_076471096.1 or WP_076471097.1 or WP_076471220.1 or (WP_076469384.1 and WP_076470981.1)

20. Aldehyde dehydrogenase (acetaldehyde, NADP), EC 1.2.1.5
   Acetaldehyde + H2O + NADP+ => Acetate + 2 H+ + NADPH  (cytosol)
   Genes: WP_076471220.1

21. 5-dehydro-D-gluconate reductase, EC 1.1.1.69
   5-Dehydro-D-gluconate + H+ + NADPH <=> D-Gluconate + NADP+  (cytosol)
   Genes: WP_076470305.1 or WP_076471500.1

22. Gluconokinase, EC 2.7.1.12
   ATP + D-Gluconate => 6-Phospho-D-gluconate + ADP + H+  (cytosol)
   Genes: WP_076469472.1 or WP_076473630.1 or WP_076473758.1

23. N-acetylmuramate 6-phosphate hydrolase, EC 4.2.1.126
   N-acetylmuramate 6-phosphate + H2O => N-Acetyl-D-glucosamine 6-phosphate + D-Lactate  (cytosol)
   Genes: WP_076472425.1

24. N-acetylglucosamine-6-phosphate deacetylase, EC 3.5.1.25
   N-Acetyl-D-glucosamine 6-phosphate + H2O => Acetate + D-Glucosamine 6-phosphate  (cytosol)
   Genes: WP_076466990.1

25. Glucosamine-6-phosphate deaminase, EC 3.5.99.6
   D-Glucosamine 6-phosphate + H2O => D-Fructose 6-phosphate + Ammonium  (cytosol)
   Genes: WP_076466988.1

26. Mannose-6-phosphate isomerase, EC 5.3.1.8
   D-Mannose 6-phosphate <=> D-Fructose 6-phosphate  (cytosol)
   Genes: WP_076471241.1 or WP_076472272.1

27. N-acetylmannosamine 6-phosphate epimerase, EC 5.1.3.9
   N-Acetyl-D-mannosamine 6-phosphate <=> N-Acetyl-D-glucosamine 6-phosphate  (cytosol)

28. Alcohol dehydrogenase (glycerol), EC 1.1.1.72
   D-Glyceraldehyde + H+ + NADH <=> Glycerol + NAD+  (cytosol)
   Genes: WP_076469386.1 or WP_076473821.1

29. Glycerol kinase, EC 2.7.1.30
   ATP + Glycerol => ADP + Glycerol 3-phosphate + H+  (cytosol)
   Genes: WP_076472143.1

30. Alcohol dehydrogenase (butanol), EC 1.1.1, 1.1.1.-
   NAD+ + Butanol <=> Butanal + H+ + NADH  (cytosol)
   Genes: WP_076473821.1

31. Aldehyde dehydrogenase (butanal, NAD)
   Butanal + H2O + NAD+ => Butyrate (n-C4:0) + 2 H+ + NADH  (cytosol)
   Genes: WP_076471097.1

32. Acetyl-CoA:butyrate-CoA transferase, EC 2.8.3.8
   Acetyl-CoA + Butyrate (n-C4:0) => Acetate + Butanoyl-CoA  (cytosol)
   Genes: WP_076471509.1 and WP_076473818.1

33. Aldehyde dehydrogenase (phenylacetaldehyde, NAD), EC 1.2.1.5
   H2O + NAD+ + Phenylacetaldehyde <=> 2 H+ + NADH + Phenylacetic acid  (cytosol)
   Genes: WP_076470199.1 or WP_076473709.1

34. Phenylacetate-CoA ligase, EC 6.2.1.30
   ATP + CoA + Phenylacetic acid => AMP + Phenylacetyl-CoA + Diphosphate  (cytosol)
   Genes: WP_076472725.1

35. Ring 1,2-phenylacetyl-CoA epoxidase (NADPH)
   H+ + NADPH + O2 + Phenylacetyl-CoA => H2O + NADP+ + Ring 1,2-epoxyphenylacetyl-CoA  (cytosol)

36. Ring 1,2-epoxyphenylacetyl-CoA isomerase (oxepin-CoA forming)
   Ring 1,2-epoxyphenylacetyl-CoA <=> 2-oxepin-2(3H)-ylideneacetyl-CoA  (cytosol)
   Genes: WP_076470647.1

37. Oxepin-CoA hydrolase/ 3-oxo-5,6-dehydrosuberyl-CoA semialdehyde dehydrogenase (NADP+)
   2-oxepin-2(3H)-ylideneacetyl-CoA + 2 H2O + NADP+ => 3-oxo-5,6-dehydrosuberyl-CoA + 2 H+ + NADPH  (cytosol)
   Genes: WP_076469375.1

38. 3-oxo-5,6-dehydrosuberyl-CoA thiolase, EC 2.3.1.223
   3-oxo-5,6-dehydrosuberyl-CoA + CoA => 2,3-dehydroadipyl-CoA + Acetyl-CoA  (cytosol)
   Genes: WP_076470647.1 and WP_076473712.1

39. 2,3-dehydroadipyl-CoA hydratase, EC 4.2.1.17
   2,3-dehydroadipyl-CoA + H2O <=> (3S)-3-Hydroxyadipyl-CoA  (cytosol)
   Genes: WP_076466999.1 or WP_076471490.1

40. 3-hydroxyadipyl-CoA dehydrogenase (NAD+), EC 1.1.1.35
   (3S)-3-Hydroxyadipyl-CoA + NAD+ <=> H+ + NADH + 3-Oxoadipyl-CoA  (cytosol)

41. Acetyl-CoA:hexanoate-CoA transferase, EC 2.8.3.8
   Acetyl-CoA + Hexanoate (n-C6:0) => Acetate + Hexanoyl-CoA (n-C6:0CoA)  (cytosol)
   Genes: WP_076471509.1 and WP_076473818.1

42. Aldehyde dehydrogenase (propanal, NADP)
   H2O + NADP+ + Propanal => 2 H+ + NADPH + Propionate (n-C3:0)  (cytosol)
   Genes: WP_076471220.1

43. Allantoate amidohydrolase, EC 3.5.3.9
   Allantoate + 2 H+ + 2 H2O => CO2 + 2 Ammonium + (-)-Ureidoglycolate  (cytosol)
   Genes: WP_076470355.1

44. Altronate hydrolase, EC 4.2.1.7
   D-Altronate => 2-Dehydro-3-deoxy-D-gluconate + H2O  (cytosol)
   Genes: WP_076473220.1

45. 2-dehydro-3-deoxygluconokinase, EC 2.7.1.45
   2-Dehydro-3-deoxy-D-gluconate + ATP => 2-Dehydro-3-deoxy-D-gluconate 6-phosphate + ADP + H+  (cytosol)
   Genes: WP_076469476.1

46. N-acetyl-D-mannosamine kinase, EC 2.7.1.60
   N-Acetyl-D-mannosamine + ATP => N-Acetyl-D-mannosamine 6-phosphate + ADP + H+  (cytosol)
   Genes: WP_076469950.1

47. L-arabinose isomerase, EC 5.3.1.4
   L-Arabinose <=> L-Ribulose  (cytosol)
   Genes: WP_076471006.1

48. L-ribulokinase (L-ribulose), EC 2.7.1.16
   ATP + L-Ribulose => ADP + H+ + L-Ribulose 5-phosphate  (cytosol)
   Genes: WP_076470032.1 or WP_076471011.1

49. L-ribulose-phosphate 4-epimerase, EC 5.1.3.4
   L-Ribulose 5-phosphate <=> D-Xylulose 5-phosphate  (cytosol)
   Genes: WP_076471010.1

50. Arginine deiminase, EC 3.5.3.6
   L-Arginine + H2O => L-Citrulline + Ammonium  (cytosol)
   Genes: WP_076468358.1 or WP_076472036.1

51. L-ascorbate 6-phosphate lactonase, EC 3.1.1.-
   L-ascorbate-6-phosphate + H2O => 3-keto-L-gulonate-6-phosphate + H+  (cytosol)
   Genes: WP_076470145.1

52. 3-keto-L-gulonate 6-phosphate decarboxylase, EC 4.1.1.85
   3-keto-L-gulonate-6-phosphate + H+ => CO2 + L-Xylulose 5-phosphate  (cytosol)

53. L-xylulose 5-phosphate 3-epimerase, EC 5.1.3.22
   L-Xylulose 5-phosphate => L-Ribulose 5-phosphate  (cytosol)
   Genes: WP_076473452.1

54. 6-phospho-beta-glucosidase
   H2O + 6pgg c => D-Glucose 6-phosphate + D-Glucose  (cytosol)
   Genes: WP_076474009.1

55. Phosphoglucomutase, EC 5.4.2.5
   D-Glucose 1-phosphate <=> D-Glucose 6-phosphate  (cytosol)
   Genes: WP_076470188.1 or WP_076470281.1 or WP_076470785.1

56. Alpha,alpha-trehalose-phosphate synthase (UDP-forming), EC 2.4.1.15
   D-Glucose 6-phosphate + UDPglucose => H+ + Alpha,alpha'-Trehalose 6-phosphate + UDP  (cytosol)
   Genes: WP_076472525.1

57. Trehalose-phosphatase, EC 3.1.3.12
   H2O + Alpha,alpha'-Trehalose 6-phosphate => Phosphate + Trehalose  (cytosol)
   Genes: WP_076472607.1 or (WP_076470732.1 and WP_076471144.1)

58. Maltose trehalose isomerase, EC 5.4.99.16
   Trehalose <=> Maltose  (cytosol)
   Genes: WP_076472011.1

59. Xylose isomerase, EC 5.3.1.5
   D-Glucose <=> D-Fructose  (cytosol)
   Genes: WP_076472387.1

60. Hexokinase (D-fructose:ATP), EC 2.7.1.4
   ATP + D-Fructose => ADP + D-Fructose 6-phosphate + H+  (cytosol)
   Genes: WP_076467553.1 or WP_076469950.1

61. 3,5-cyclic-nucleotide phosphodiesterase
   H2O + Cyclic diguanosine monophosphate => H+ + 5-Phosphoguanylyl(3->5)guanosine  (cytosol)
   Genes: WP_076468978.1 or WP_076472053.1 or WP_076473710.1 or WP_084753402.1

62. Cytidine hydrolase, EC 3.2.2.8
   Cytidine + H2O => Cytosine + D-Ribose  (cytosol)
   Genes: WP_084752461.1 or WP_084752465.1

63. Ribokinase, EC 2.7.1.15
   ATP + D-Ribose => ADP + H+ + Alpha-D-Ribose 5-phosphate  (cytosol)
   Genes: WP_076470404.1 or WP_076473969.1

64. Deoxyribokinase, EC 2.7.1.15
   ATP + Deoxyribose => 2-Deoxy-D-ribose 5-phosphate + ADP + H+  (cytosol)

65. Deoxyribose-phosphate aldolase, EC 4.1.2.4
   2-Deoxy-D-ribose 5-phosphate => Acetaldehyde + Glyceraldehyde 3-phosphate  (cytosol)
   Genes: WP_076471098.1

66. D(-)-tartrate dehydratase, EC 4.2.1.81
   D-tartrate => H2O + Oxaloacetate  (cytosol)
   Genes: WP_076467027.1

67. Formyl-CoA Transferase, EC 2.8.3.16
   Formyl-CoA + Oxalate <=> Formate + Oxalyl-CoA  (cytosol)
   Genes: WP_076473967.1

68. Fructose-1-phosphate kinase, EC 2.7.1.56
   ATP + D-Fructose 1-phosphate => ADP + D-Fructose 1,6-bisphosphate + H+  (cytosol)
   Genes: WP_076472731.1

69. Galactarate dehydratase, EC 4.2.1.42
   D-Galactarate => 5-Dehydro-4-deoxy-D-glucarate + H2O  (cytosol)
   Genes: WP_076473220.1

70. 5-dehydro-4-deoxyglucarate aldolase, EC 4.1.2.20
   5-Dehydro-4-deoxy-D-glucarate => 2-Hydroxy-3-oxopropanoate + Pyruvate  (cytosol)

71. Hydroxypyruvate isomerase, EC 5.3.1.22
   Hydroxypyruvate <=> 2-Hydroxy-3-oxopropanoate  (cytosol)
   Genes: WP_076472992.1

72. Tartronate semialdehyde reductase, EC 1.1.1.60
   2-Hydroxy-3-oxopropanoate + H+ + NADH <=> (R)-Glycerate + NAD+  (cytosol)
   Genes: WP_076473160.1

73. Galactonate dehydratase, EC 4.2.1.6
   D-Galactonate => 2-Dehydro-3-deoxy-D-galactonate + H2O  (cytosol)
   Genes: WP_076473138.1

74. 2-dehydro-3-deoxygalactonokinase, EC 2.7.1.58
   2-Dehydro-3-deoxy-D-galactonate + ATP => 2-Dehydro-3-deoxy-D-galactonate 6-phosphate + ADP + H+  (cytosol)

75. A-galactosidase (melibiose), EC 3.2.1.22
   H2O + Melibiose => D-Galactose + D-Glucose  (cytosol)
   Genes: WP_076467458.1 or WP_076471454.1

76. Galactokinase, EC 2.7.1.6
   ATP + D-Galactose <=> ADP + Alpha-D-Galactose 1-phosphate + H+  (cytosol)
   Genes: WP_076471066.1

77. Glucuronate isomerase (D-glucuronate), EC 5.3.1.12
   D-Glucuronate <=> D-Fructuronate  (cytosol)
   Genes: WP_076473214.1

78. Mannonate oxidoreductase, EC 1.1.1.57
   D-Mannonate + NAD+ <=> D-Fructuronate + H+ + NADH  (cytosol)
   Genes: WP_076470875.1 or WP_084753237.1

79. Glucuronate isomerase (D-galacturonate), EC 5.3.1.12
   D-Galacturonate <=> D-Tagaturonate  (cytosol)
   Genes: WP_076473214.1

80. Tagaturonate reductase, EC 1.1.1.58
   D-Altronate + NAD+ <=> H+ + NADH + D-Tagaturonate  (cytosol)

81. Ketoinositol reductase
   Myo-Inositol + NADP+ <=> H+ + NADPH + 2-Inosose  (cytosol)

82. B-galactosidase, EC 3.2.1.23
   H2O + Lactose => D-Galactose + D-Glucose  (cytosol)
   Genes: WP_076470940.1 or WP_076471458.1

83. B-galactosidase, EC 3.2.1.23
   H2O + Lactose => D-Galactose + D-Glucose  (periplasm)
   Genes: WP_076471589.1

84. Maltodextrin glucosidase (maltoheptaose), EC 3.2.1.20
   H2O + Maltoheptaose => D-Glucose + Maltohexaose  (cytosol)
   Genes: WP_076467458.1

85. Maltodextrin glucosidase (maltohexaose), EC 3.2.1.20
   H2O + Maltohexaose => D-Glucose + Maltopentaose  (cytosol)
   Genes: WP_076467458.1

86. Maltodextrin glucosidase (maltopentaose), EC 3.2.1.74
   H2O + Maltopentaose => D-Glucose + Maltotetraose  (cytosol)
   Genes: WP_076467458.1

87. Maltodextrin glucosidase (maltotetraose)
   H2O + Maltotetraose => D-Glucose + Maltotriose  (cytosol)
   Genes: WP_076467458.1

88. Maltodextrin glucosidase (maltotriose), EC 3.2.1.20
   H2O + Maltotriose => D-Glucose + Maltose  (cytosol)
   Genes: WP_076467458.1

89. Methylmalonyl-CoA mutase
   Succinyl-CoA => (S)-Methylmalonyl-CoA  (cytosol)
   Genes: WP_076471900.1

90. Methylmalonyl-CoA decarboxylase, EC 4.1.1.9
   H+ + (S)-Methylmalonyl-CoA => CO2 + Propanoyl-CoA  (cytosol)

91. Methylmalonyl-CoA epimerase, EC 5.1.99.1
   (R)-Methylmalonyl-CoA <=> (S)-Methylmalonyl-CoA  (cytosol)
   Genes: WP_076470843.1 or WP_076472339.1

92. Methylmalonyl-CoA mutase, EC 5.4.99.2
   Succinyl-CoA => (R)-Methylmalonyl-CoA  (cytosol)
   Genes: WP_076471900.1 or (WP_076466570.1 and WP_076471105.1)

93. D-mannonate hydrolyase, EC 4.2.1.8
   D-Mannonate => 2-Dehydro-3-deoxy-D-gluconate + H2O  (cytosol)

94. Phosphofructokinase, EC 2.7.1.56
   ATP + D-Tagatose 6-phosphate => ADP + H+ + D-Tagatose 1,6-biphosphate  (cytosol)

95. Phosphoglycolate phosphatase, EC 3.1.3.18
   2-Phosphoglycolate + H2O => Glycolate + Phosphate  (cytosol)
   Genes: WP_076470188.1 or WP_076470758.1 or WP_076470772.1 or WP_076473862.1 or WP_084752699.1

96. Glycolate oxidase
   Glycolate + Ubiquinone-8 => Glyoxylate + Ubiquinol-8  (cytosol)
   Genes: WP_076466940.1 or (WP_076471591.1 and WP_076471592.1 and WP_076471593.1)

97. Glycolate oxidase
   Glycolate + Menaquinone 8 => Glyoxylate + Menaquinol 8  (cytosol)
   Genes: WP_076466940.1 or (WP_076471591.1 and WP_076471592.1 and WP_076471593.1)

98. Glycolate oxidase
   2-Demethylmenaquinone 8 + Glycolate => 2-Demethylmenaquinol 8 + Glyoxylate  (cytosol)
   Genes: WP_076466940.1 or (WP_076471591.1 and WP_076471592.1 and WP_076471593.1)

99. Phosphomannomutase, EC 5.4.2.8
   D-Mannose 1-phosphate <=> D-Mannose 6-phosphate  (cytosol)
   Genes: WP_076466622.1 or WP_076471103.1 or WP_076471237.1

100. Mannose 6-phosphate phosphatase
   H2O + D-Mannose 6-phosphate => D-Mannose + Phosphate  (cytosol)
   Genes: WP_076472948.1

101. Hexokinase (D-mannose:ATP), EC 2.7.1.7
   ATP + D-Mannose => ADP + H+ + D-Mannose 6-phosphate  (cytosol)
   Genes: WP_076469950.1

102. L-rhamnose isomerase, EC 5.3.1.14
   L-Rhamnose <=> L-Rhamnulose  (cytosol)
   Genes: WP_076469527.1

103. Rhamnulokinase, EC 2.7.1.5
   ATP + L-Rhamnulose => ADP + H+ + L-Rhamnulose 1-phosphate  (cytosol)
   Genes: WP_076469945.1

104. Sucrose hydrolyzing enzyme, EC 3.2.1.48
   H2O + Sucrose => D-Fructose + D-Glucose  (cytosol)

105. UDPglucose 4-epimerase, EC 5.1.3.2
   UDPglucose <=> UDPgalactose  (cytosol)
   Genes: WP_076466787.1 or WP_076468939.1 or WP_076469231.1 or WP_076470110.1 or WP_076470135.1 or WP_076471020.1 or WP_076471067.1 or WP_076473125.1 or WP_076473201.1 or WP_076473901.1

106. Uridine hydrolase, EC 3.2.2.3
   H2O + Uridine => D-Ribose + Uracil  (cytosol)
   Genes: WP_084752461.1 or WP_084752465.1

107. Xylose isomerase, EC 5.3.1.5
   D-Xylose <=> D-Xylulose  (cytosol)
   Genes: WP_076472387.1

108. Xylulokinase, EC 2.7.1.17
   ATP + D-Xylulose => ADP + H+ + D-Xylulose 5-phosphate  (cytosol)
   Genes: WP_076470032.1 or WP_076472388.1